Organism: Tatumella ptyseos ATCC 33301. Proteins placed by automatic annotation (unreviewed entries).

Sub-pathway: ppGpp from GDP
Step 1 of 1: guanosine-3',5'-bis(diphosphate) 3'-diphosphatase (EC 3.1.7.2). Genes: spoT (GTPT_0511, A0A085JPE1)
  guanosine 3',5'-bis(diphosphate) + H2O = GDP + diphosphate + H(+) [RHEA:14253]

Sub-pathway: ppGpp from GTP
Step 2 of 2: guanosine-5'-triphosphate,3'-diphosphate diphosphatase (EC 3.6.1.40). Genes: gppA (GTPT_0783, A0A085JM96)
  guanosine 3'-diphosphate 5'-triphosphate + H2O = guanosine 3',5'-bis(diphosphate) + phosphate + H(+) [RHEA:13073]

Pathway: ppGpp biosynthesis (purine metabolism) in Tatumella ptyseos ATCC 33301.
